MapMan bin: Chromatin organisation > nucleosome remodeling > SWI/SNF chromatin remodeling complexes > core modules > ATPase component SYD/BRM/MINU
Species: Punica granatum
Database: MapMan bin assignment (PLAZA 5.0)
Identifier: 12.4.1.1.1
Parent bin: Chromatin organisation > nucleosome remodeling > SWI/SNF chromatin remodeling complexes > core modules

Genes assigned to this bin (3):
- PGR031G3697
- PGR142G0455
- PGR042G2589
